Organism: Bremerella volcania. Proteins placed by automatic annotation (unreviewed entries).

Sub-pathway: dimethylallyl diphosphate from (2E)-4-hydroxy-3-methylbutenyl diphosphate
Step 1 of 1: 4-hydroxy-3-methylbut-2-enyl diphosphate reductase (EC 1.17.7.4). Genes: ispH (Pan97_09560, A0A518C402)
  isopentenyl diphosphate + 2 oxidized [2Fe-2S]-[ferredoxin] + H2O = (2E)-4-hydroxy-3-methylbut-2-enyl diphosphate + 2 reduced [2Fe-2S]-[ferredoxin] + 2 H(+) [RHEA:24488]
  dimethylallyl diphosphate + 2 oxidized [2Fe-2S]-[ferredoxin] + H2O = (2E)-4-hydroxy-3-methylbut-2-enyl diphosphate + 2 reduced [2Fe-2S]-[ferredoxin] + 2 H(+) [RHEA:24825]

Pathway: dimethylallyl diphosphate biosynthesis (isoprenoid biosynthesis) in Bremerella volcania.
